# Solute transport > carrier-mediated transport > DMT superfamily > NST-TPT group

Organism: Vanilla planifolia
Source: MapMan bin assignment (PLAZA 5.0)

Solute transport > carrier-mediated transport > DMT superfamily > NST-TPT group > phosphometabolite transporter (TPT/PPT/GPT/XPT) (7):
- HPP92_000501
- HPP92_005905
- HPP92_016536
- HPP92_009706
- HPP92_024707
- HPP92_015130
- HPP92_015134

Solute transport > carrier-mediated transport > DMT superfamily > NST-TPT group > nucleotide sugar transporter (UAfT) (5):
- HPP92_011274
- HPP92_011295
- HPP92_003370
- HPP92_004159
- HPP92_016889

Solute transport > carrier-mediated transport > DMT superfamily > NST-TPT group > nucleotide sugar transporter (UUAT) (4):
- HPP92_001035
- HPP92_014942
- HPP92_014986
- HPP92_017938

Solute transport > carrier-mediated transport > DMT superfamily > NST-TPT group > phosphometabolite transporter (KVAG) (1):
HPP92_025162

Solute transport > carrier-mediated transport > DMT superfamily > NST-TPT group > nucleotide sugar transporter (URGT/UXT) (13):
HPP92_019589, HPP92_022858, HPP92_007874, HPP92_007889, HPP92_017795, HPP92_015432, HPP92_028716, HPP92_024495, HPP92_028706, HPP92_026842, HPP92_020405, HPP92_014284, HPP92_028457

Solute transport > carrier-mediated transport > DMT superfamily > NST-TPT group > nucleotide sugar transporter (GONST1/2/3/4) (6):
HPP92_011879, HPP92_017545, HPP92_017564, HPP92_017567, HPP92_018573, HPP92_025187

Solute transport > carrier-mediated transport > DMT superfamily > NST-TPT group > nucleotide sugar transporter (UTR1/5) (5):
- HPP92_002447
- HPP92_004958
- HPP92_009104
- HPP92_021083
- HPP92_021085

Solute transport > carrier-mediated transport > DMT superfamily > NST-TPT group > nucleotide sugar transporter (UTR6) (1):
HPP92_003579

Solute transport > carrier-mediated transport > DMT superfamily > NST-TPT group > nucleotide sugar transporter (CSTLP) (2):
- HPP92_015755
- HPP92_024019

Solute transport > carrier-mediated transport > DMT superfamily > NST-TPT group > nucleotide sugar transporter (UTR7) (2):
- HPP92_010498
- HPP92_015853

Solute transport > carrier-mediated transport > DMT superfamily > NST-TPT group > nucleotide sugar transporter (ROCK) (1):
HPP92_016352

Identifier: 24.2.1.1
Parent bin: Solute transport > carrier-mediated transport > DMT superfamily
Child terms with annotated genes: Solute transport > carrier-mediated transport > DMT superfamily > NST-TPT group > phosphometabolite transporter (TPT/PPT/GPT/XPT) (7); Solute transport > carrier-mediated transport > DMT superfamily > NST-TPT group > nucleotide sugar transporter (UAfT) (5); Solute transport > carrier-mediated transport > DMT superfamily > NST-TPT group > nucleotide sugar transporter (UUAT) (4); Solute transport > carrier-mediated transport > DMT superfamily > NST-TPT group > phosphometabolite transporter (KVAG) (1); Solute transport > carrier-mediated transport > DMT superfamily > NST-TPT group > nucleotide sugar transporter (URGT/UXT) (13); Solute transport > carrier-mediated transport > DMT superfamily > NST-TPT group > nucleotide sugar transporter (GONST1/2/3/4) (6); Solute transport > carrier-mediated transport > DMT superfamily > NST-TPT group > nucleotide sugar transporter (UTR1/5) (5); Solute transport > carrier-mediated transport > DMT superfamily > NST-TPT group > nucleotide sugar transporter (UTR6) (1); Solute transport > carrier-mediated transport > DMT superfamily > NST-TPT group > nucleotide sugar transporter (CSTLP) (2); Solute transport > carrier-mediated transport > DMT superfamily > NST-TPT group > nucleotide sugar transporter (UTR7) (2); Solute transport > carrier-mediated transport > DMT superfamily > NST-TPT group > nucleotide sugar transporter (ROCK) (1)
